Glycolysis in Sphingomonas piscis

Class: Carbohydrate degradation. Proteins placed by automatic annotation (unreviewed entries).

Sub-pathway: D-glyceraldehyde 3-phosphate and glycerone phosphate from D-glucose
Step 2 of 4: glucose-6-phosphate isomerase (EC 5.3.1.9). Genes: pgi (G7077_11990, A0A6G7YS18)
  alpha-D-glucose 6-phosphate = beta-D-fructose 6-phosphate [RHEA:11816]

Sub-pathway: D-glyceraldehyde 3-phosphate from glycerone phosphate
Step 1 of 1: triose-phosphate isomerase (EC 5.3.1.1). Genes: G7077_13510 (A0A6G7YSR2)
  D-glyceraldehyde 3-phosphate = dihydroxyacetone phosphate [RHEA:18585]

Sub-pathway: pyruvate from D-glyceraldehyde 3-phosphate
Step 2 of 5: phosphoglycerate kinase (EC 2.7.2.3). Genes: pgk (G7077_13295, A0A6G7YSL8)
  (2R)-3-phosphoglycerate + ATP = (2R)-3-phospho-glyceroyl phosphate + ADP [RHEA:14801]
Step 3 of 5: phosphoglycerate mutase (2,3-diphosphoglycerate-dependent) (EC 5.4.2.11); phosphoglycerate mutase (2,3-diphosphoglycerate-independent) (EC 5.4.2.12). Genes: gpmA (G7077_08015, A0A6G7YQ40)
  (2R)-2-phosphoglycerate = (2R)-3-phosphoglycerate [RHEA:15901]
Step 4 of 5: phosphopyruvate hydratase (EC 4.2.1.11). Genes: eno (G7077_00535, A0A6G7YLL2)
  (2R)-2-phosphoglycerate = phosphoenolpyruvate + H2O [RHEA:10164]
Step 5 of 5: pyruvate kinase (EC 2.7.1.40). Genes: pyk (G7077_08280, A0A6G7YQ76)
  pyruvate + ATP = phosphoenolpyruvate + ADP + H(+) [RHEA:18157]

Not placed at a step:
Other members. Genes: G7077_13300 (A0A6G7YSM4)
